Metabolic network rhea_VIBCH of Vibrio cholerae serotype O1 (strain ATCC 39315 / El Tor Inaba N16961): one group of reactions.

- glutamate 5-kinase: ADP + L-glutamyl 5-phosphate <=> ATP + L-glutamate [generic compartment 1]. Genes: VC_2274
- homoserine kinase: ADP + O-phospho-L-homoserine + H(+) <=> ATP + L-homoserine [generic compartment 1]. Genes: VC_2363
- NAD(+) kinase: ADP + NADP(+) + H(+) <=> NAD(+) + ATP [generic compartment 1]. Genes: VC_0853
- pantothenate kinase: ADP + H(+) + (R)-4'-phosphopantothenate <=> ATP + (R)-pantothenate [generic compartment 1]. Genes: VC_0320
- shikimate kinase: ADP + 3-phosphoshikimate + H(+) <=> ATP + shikimate [generic compartment 1]. Genes: VC_2629
- thymidine kinase: ADP + H(+) + dTMP <=> ATP + thymidine [generic compartment 1]. Genes: VC_1167
- L-threonylcarbamoyladenylate synthase: hydrogencarbonate + ATP + L-threonine <=> diphosphate + L-threonylcarbamoyladenylate + H2O [generic compartment 1]. Genes: VC_0054
- anhydro-N-acetylmuramic acid kinase: N-acetyl-beta-D-muramate 6-phosphate + ADP + H(+) <=> ATP + 1,6-anhydro-N-acetyl-beta-muramate + H2O [generic compartment 1]. Genes: VC_0691
- mannose-1-phosphate guanylyltransferase: GTP + alpha-D-mannose 1-phosphate + H(+) <=> GDP-alpha-D-mannose + diphosphate [generic compartment 1]. Genes: VC_0241
- diguanylate cyclase: 2 GTP <=> 2 diphosphate + 3',3'-c-di-GMP [generic compartment 1]. Genes: VC_A0956
- 4-(cytidine 5'-diphospho)-2-C-methyl-D-erythritol kinase: ADP + 4-CDP-2-C-methyl-D-erythritol 2-phosphate + H(+) <=> ATP + 4-CDP-2-C-methyl-D-erythritol [generic compartment 1]. Genes: VC_2182
- 2-C-methyl-D-erythritol 4-phosphate cytidylyltransferase: CTP + H(+) + 2-C-methyl-D-erythritol 4-phosphate <=> diphosphate + 4-CDP-2-C-methyl-D-erythritol [generic compartment 1]. Genes: VC_0528
- tRNA nucleotidyltransferase: tRNA(n) + a ribonucleoside 5'-diphosphate <=> tRNA(n+1) + phosphate [generic compartment 1]. Genes: VC_0210
- holo-[acyl-carrier-protein] synthase: holo-[ACP] + adenosine 3',5'-bisphosphate <=> apo-[ACP] + CoA [generic compartment 1]. Genes: VC_2457
- [protein-PII] uridylyltransferase: [protein-PII]-L-tyrosine + UTP <=> [protein-PII]-uridylyl-L-tyrosine + diphosphate [generic compartment 1]. Genes: VC_2262
- CCA tRNA nucleotidyltransferase: a tRNA precursor + 2 CTP + ATP <=> a tRNA with a 3' CCA end + 3 diphosphate [generic compartment 1]. Genes: VC_2446
- citrate lyase holo-[acyl-carrier protein] synthase: apo-[citrate lyase ACP] + 2'-(5''-triphospho-alpha-D-ribosyl)-3'-dephospho-CoA <=> holo-[citrate lyase ACP] + diphosphate [generic compartment 1]. Genes: VC_0800
- nucleoside-diphosphate kinase: ADP + a ribonucleoside 5'-triphosphate <=> ATP + a ribonucleoside 5'-diphosphate [generic compartment 1]. Genes: VC_0756
- [glutamine synthetase] adenylyltransferase: [glutamine synthetase]-L-tyrosine + ATP <=> [glutamine synthetase]-O(4)-(5'-adenylyl)-L-tyrosine + diphosphate [generic compartment 1]. Genes: VC_2438
- ATP-polyphosphate phosphotransferase: [phosphate](n+1) + ADP <=> [phosphate](n) + ATP [generic compartment 1]. Genes: VC_0723
- DNA-directed RNA polymerase: RNA(n) + a ribonucleoside 5'-triphosphate <=> diphosphate + RNA(n+1) [generic compartment 1]. Genes: VC_2571 or VC_0328 or VC_0329 or VC_2709
- polyribonucleotide nucleotidyltransferase: RNA(n) + a ribonucleoside 5'-diphosphate <=> RNA(n+1) + phosphate [generic compartment 1]. Genes: VC_0647
- DNA-directed DNA polymerase: diphosphate + DNA(n+1) <=> DNA(n) + a 2'-deoxyribonucleoside 5'-triphosphate [generic compartment 1]. Genes: VC_2245 or VC_2287
- 3-deoxy-manno-octulosonate cytidylyltransferase: CTP + 3-deoxy-alpha-D-manno-oct-2-ulosonate <=> diphosphate + CMP-3-deoxy-beta-D-manno-octulosonate [generic compartment 1]. Genes: VC_1875
- N-acylmannosamine kinase: ADP + an N-acyl-D-mannosamine 6-phosphate <=> ATP + an N-acyl-D-mannosamine [generic compartment 1]. Genes: VC_1782
- GTP + ATP <=> 2 diphosphate + 3',3'-cGAMP [generic compartment 1]. Genes: VC_0179
- [glutamine synthetase]-adenylyl-L-tyrosine phosphorylase: [glutamine synthetase]-L-tyrosine + ADP <=> [glutamine synthetase]-O(4)-(5'-adenylyl)-L-tyrosine + phosphate [generic compartment 1]. Genes: VC_2438
- nucleoside-diphosphate kinase: ADP + a 2'-deoxyribonucleoside 5'-triphosphate <=> ATP + a 2'-deoxyribonucleoside 5'-diphosphate [generic compartment 1]. Genes: VC_0756
- [pyruvate, water dikinase] kinase: [pyruvate, water dikinase] + ADP <=> [pyruvate, water dikinase]-phosphate + AMP [generic compartment 1]. Genes: VC_A0986
- ([Pyruvate, water dikinase] phosphate) phosphotransferase: [pyruvate, water dikinase] + diphosphate <=> [pyruvate, water dikinase]-phosphate + phosphate [generic compartment 1]. Genes: VC_A0986
- protein adenylyltransferase: L-tyrosyl-[protein] + ATP <=> O-(5'-adenylyl)-L-tyrosyl-[protein] + diphosphate [generic compartment 1]. Genes: VC_1931
- protein adenylyltransferase: L-threonyl-[protein] + ATP <=> 3-O-(5'-adenylyl)-L-threonyl-[protein] + diphosphate [generic compartment 1]. Genes: VC_1931
- protein adenylyltransferase: 3-O-(5'-adenylyl)-L-seryl-[protein] + diphosphate <=> L-seryl-[protein] + ATP [generic compartment 1]. Genes: VC_1931
- guanylate kinase: GMP + ATP <=> GDP + ADP [generic compartment 1]. Genes: VC_2708
- sulfate adenylyltransferase: adenosine 5'-phosphosulfate + diphosphate <=> ATP + H(+) + sulfate [generic compartment 1]. Genes: VC_2560 or VC_2559
- UMP kinase: UDP + ADP <=> UMP + ATP [generic compartment 1]. Genes: VC_2258
- uridine/cytidine kinase: uridine + ATP <=> ADP + UMP + H(+) [generic compartment 1]. Genes: VC_1038
- ribose-phosphate diphosphokinase: alpha-D-ribofuranose 5-phosphate + ATP <=> 5-phospho-alpha-D-ribose 1-diphosphate + AMP + 3 H(+) [generic compartment 1]. Genes: VC_2183
- adenylyl-sulfate kinase: adenosine 5'-phosphosulfate + ATP <=> 3'-phosphoadenylyl sulfate + ADP + H(+) [generic compartment 1]. Genes: VC_2558
- pantetheine-phosphate adenylyltransferase: 3'-dephospho-CoA + diphosphate <=> ATP + H(+) + (R)-4'-phosphopantetheine [generic compartment 1]. Genes: VC_0222
- (d)CMP kinase: CDP + ADP <=> CMP + ATP [generic compartment 1]. Genes: VC_1916
- dephospho-CoA kinase: 3'-dephospho-CoA + ATP <=> ADP + CoA + H(+) [generic compartment 1]. Genes: VC_2427
- phosphoglycerate kinase: (2R)-3-phospho-glyceroyl phosphate + ADP <=> ATP + (2R)-3-phosphoglycerate [generic compartment 1]. Genes: VC_0477
- glycerol kinase: ADP + sn-glycerol 3-phosphate + H(+) <=> ATP + glycerol [generic compartment 1]. Genes: VC_A0744
- UDP-N-acetylglucosamine diphosphorylase: UTP + N-acetyl-alpha-D-glucosamine 1-phosphate + H(+) <=> diphosphate + UDP-N-acetyl-alpha-D-glucosamine [generic compartment 1]. Genes: VC_2762
- phospho-N-acetylmuramoyl-pentapeptide-transferase: UMP + di-trans,octa-cis-undecaprenyl diphospho-N-acetyl-alpha-D-muramoyl-L-alanyl-D-glutamyl-meso-2,6-diaminopimeloyl-D-alanyl-D-alanine <=> di-trans,octa-cis-undecaprenyl phosphate + UDP-N-acetyl-alpha-D-muramoyl-L-alanyl-gamma-D-glutamyl-meso-2,6-diaminopimeloyl-D-alanyl-D-alanine [generic compartment 1]. Genes: VC_2404
- molybdenum cofactor guanylyltransferase: GTP + Mo-molybdopterin + H(+) <=> diphosphate + Mo-molybdopterin guanine dinucleotide [generic compartment 1]. Genes: VC_1526
- glucose-1-phosphate adenylyltransferase: diphosphate + ADP-alpha-D-glucose <=> alpha-D-glucose 1-phosphate + ATP + H(+) [generic compartment 1]. Genes: VC_1727 or VC_A0699
- glucosamine kinase: ADP + alpha-D-glucosamine 6-phosphate <=> beta-D-glucosamine + ATP [generic compartment 1]. Genes: VC_0614
- 6-phosphofructokinase: beta-D-fructose 6-phosphate + ATP <=> ADP + beta-D-fructose 1,6-bisphosphate + H(+) [generic compartment 1]. Genes: VC_2689
- 1-phosphofructokinase: ADP + beta-D-fructose 1,6-bisphosphate + H(+) <=> beta-D-fructose 1-phosphate + ATP [generic compartment 1]. Genes: VC_A0517
- adenosylcobinamide-GDP ribazoletransferase: GMP + adenosylcobalamin 5'-phosphate + H(+) <=> alpha-ribazole 5'-phosphate + adenosylcob(III)inamide-GDP [generic compartment 1]. Genes: VC_1238
- adenosylcobinamide-GDP ribazoletransferase: GMP + adenosylcob(III)alamin + H(+) <=> adenosylcob(III)inamide-GDP + alpha-ribazole [generic compartment 1]. Genes: VC_1238
- N-acetylglucosamine kinase: ADP + N-acetyl-beta-D-glucosamine 6-phosphate + H(+) <=> N-acetyl-D-glucosamine + ATP [generic compartment 1]. Genes: VC_1532
- uridine/cytidine kinase: CMP + ADP + H(+) <=> cytidine + ATP [generic compartment 1]. Genes: VC_1038
- galactokinase: ADP + alpha-D-galactose 1-phosphate + H(+) <=> alpha-D-galactose + ATP [generic compartment 1]. Genes: VC_1595
- acetylglutamate kinase: ADP + N-acetyl-L-glutamyl 5-phosphate <=> ATP + N-acetyl-L-glutamate [generic compartment 1]. Genes: VC_2643
- guanylate kinase: dZMP + ATP <=> dZDP + ADP [generic compartment 1]. Genes: VC_2708
- nucleoside-diphosphate kinase: dZDP + ATP <=> ADP + dZTP [generic compartment 1]. Genes: VC_0756
- tetraacyldisaccharide 4'-kinase: ADP + a lipid IVA <=> a lipid A disaccharide + ATP [generic compartment 1]. Genes: VC_1877
- 3-deoxy-D-manno-octulosonic acid kinase: ADP + a 4-O-phospho-alpha-Kdo-(2->6)-lipid IVA <=> an alpha-Kdo-(2->6)-lipid IVA + ATP [generic compartment 1]. Genes: VC_0227
- acetate kinase: ADP + acetyl phosphate <=> ATP + acetate [generic compartment 1]. Genes: VC_1098 or VC_A0235
- adenylate kinase: 2 ADP <=> AMP + ATP [generic compartment 1]. Genes: VC_0986
- (d)CMP kinase: ADP + dCDP <=> ATP + dCMP [generic compartment 1]. Genes: VC_1916
- dTMP kinase: ADP + dTDP <=> ATP + dTMP [generic compartment 1]. Genes: VC_2016

Group: Transferases: transferring phosphorus-containing groups (EC 2.7)
